# Secondary metabolism > terpenoids > methylerythritol phosphate pathway > geranylgeranyl pyrophosphate synthase

Organism: Galdieria sulphuraria
Source: MapMan bin assignment (Mercator4 X4, Ensembl Plants 39)

Genes assigned to this bin (1):
- Gasu_12630 (geranylgeranyl pyrophosphate synthetase)

Identifier: 9.1.2.9
Parent bin: Secondary metabolism > terpenoids > methylerythritol phosphate pathway
